EMBL GEMs Robbsia andropogonis ICMP2807: Central Metabolism
Organism: Robbsia andropogonis ICMP2807
3 reactions and 5 genes.
The model file names no subsystems; reactions are grouped by the subsystem or pathway that their identifiers have in BiGG, VMH, KEGG or MetaCyc, so a group may be only a fragment of its pathway.

- FAD + Glycerol 3-phosphate => Dihydroxyacetone phosphate + FADH2 in the cytosol. Glycerol-3-phosphate dehydrogenase (FAD) (EC 1.1.99.5), encoded by WP_082102545.1.
- Myo-Inositol + NAD+ => H+ + NADH + 2-Inosose in the cytosol. Inositol 2-dehydrogenase (EC 1.1.1.18), encoded by iolG [WP_024905220_1].
- Acetoacetate + Succinyl-CoA => Acetoacetyl-CoA + Succinate in the cytosol. 3-oxoacid CoA-transferase (Succinyl-CoA: acetoacetate) (EC 2.8.3.5), encoded by HWX86_RS06850 [WP_046153926_1] or (HWX86_RS07455 [WP_024901416_1] and HWX86_RS07450 [WP_046152622_1]) or (HWX86_RS07455 [WP_024901416_1] and HWX86_RS06850 [WP_046153926_1]).